NAD(+) biosynthesis in Vibrio alginolyticus NBRC 15630 = ATCC 17749

Class: Cofactor biosynthesis. Proteins placed by automatic annotation (unreviewed entries).

Sub-pathway: iminoaspartate from L-aspartate (oxidase route)
Step 1 of 1: L-aspartate oxidase (EC 1.4.3.16). Genes: N646_1672 (A0A2I3CB18)
  L-aspartate + O2 = iminosuccinate + H2O2 [RHEA:25876]

Sub-pathway: nicotinate D-ribonucleotide from nicotinate
Step 1 of 1: nicotinate phosphoribosyltransferase (EC 6.3.4.21). Genes: pncB (N646_3735, A0A2I3CNE3)
  5-phospho-alpha-D-ribose 1-diphosphate + nicotinate + ATP + H2O = nicotinate beta-D-ribonucleotide + ADP + phosphate + diphosphate [RHEA:36163]

Sub-pathway: deamido-NAD(+) from nicotinate D-ribonucleotide
Step 1 of 1: nicotinate-nucleotide adenylyltransferase (EC 2.7.7.18). Genes: N646_3096 (A0A2I3CI80)
  nicotinate beta-D-ribonucleotide + ATP + H(+) = deamido-NAD(+) + diphosphate [RHEA:22860]

Sub-pathway: NAD(+) from deamido-NAD(+) (ammonia route)
Step 1 of 1: NAD(+) synthase (EC 6.3.1.5). Genes: nadE (N646_3097, A0A2I3CGN1)
  deamido-NAD(+) + NH4(+) + ATP = AMP + diphosphate + NAD(+) + H(+) [RHEA:21188]

Sub-pathway: quinolinate from iminoaspartate
Step 1 of 1: quinolinate synthase (EC 2.5.1.72). Genes: nadA (N646_0124, A0A2I3BYI2)
  iminosuccinate + dihydroxyacetone phosphate = quinolinate + phosphate + 2 H2O + H(+) [RHEA:25888]

Not placed at a step:
Other members. Genes: N646_1615 (A0A2I3C988)
